# Virion - Human immunodeficiency virus - Eumetopias jubatus (Steller sea lion)
KEGG pathway eju03260
Organism: Eumetopias jubatus (Steller sea lion) (Eukaryotes > Animals > Mammals > Carnivora)
Derived from the reference map by orthology, which does not show that the pathway is active here.
Class: Genetic Information Processing > Information processing in viruses

Genes
- 114196370: C-C chemokine receptor type 5 isoform X1 [K04180]
- CXCR4 (114207323): C-X-C chemokine receptor type 4 isoform X1 [K04189]
- CD4 (114222546): T-cell surface glycoprotein CD4 isoform X1 [K06454]
- CD209 (114200839): CD209 antigen isoform X1 [K06563]
